phaeogem Schizocladia ischiensis: genome-scale metabolic model of Schizocladia ischiensis
A metabolic network built with AuReMe; subsystems are MetaCyc pathways.

The model has 2989 reactions, 3466 metabolites and 5273 genes. Metabolites by compartment: cytosol 3412, extracellular 54.

Subsystems (reactions, genes):
- Reactions with no subsystem: 1153, 3565
- palmitate biosynthesis II (type II fatty acid synthase): 31, 40
- PWY-8279: 28, 38
- tetradecanoate biosynthesis (mitochondria): 25, 24
- hydroxylated fatty acid biosynthesis (plants): 22, 21
- tRNA charging: 21, 118
- Ac/N-end rule pathway: 21, 19
- streptorubin B biosynthesis: 20, 27
- ultra-long-chain fatty acid biosynthesis: 20, 16
- mycolate biosynthesis: 19, 44
- very long chain fatty acid biosynthesis II: 16, 16
- purine nucleobases degradation II (anaerobic): 15, 21
- protein N-glycosylation initial phase (eukaryotic): 15, 42
- heterolactic fermentation: 14, 67
- tRNA methylation (yeast): 14, 29
- Arg/N-end rule pathway (eukaryotic): 14, 21
- 2-methyl-branched fatty acid beta-oxidation: 14, 23
- oleate biosynthesis IV (anaerobic): 13, 9
- gluconeogenesis I: 12, 67
- Calvin-Benson-Bassham cycle: 12, 50
- gluconeogenesis III: 12, 69
- octanoyl-[acyl-carrier protein] biosynthesis (mitochondria, yeast): 12, 25
- phytosterol biosynthesis (plants): 11, 16
- 24-epi-campesterol, fucosterol, and clionasterol biosynthesis (diatoms): 11, 16
- Bifidobacterium shunt: 11, 56
- formaldehyde assimilation III (dihydroxyacetone cycle): 11, 54
- plasmalogen biosynthesis I (aerobic): 11, 29
- glycolysis III (from glucose): 11, 62
- glycolysis I (from glucose 6-phosphate): 11, 65
- mixed acid fermentation: 11, 42
- folate transformations I: 10, 19
- Rubisco shunt: 10, 33
- glycolysis II (from fructose 6-phosphate): 10, 61
- gluconeogenesis II (Methanobacterium thermoautotrophicum): 10, 55
- C4 photosynthetic carbon assimilation cycle, PEPCK type: 10, 33
- superpathway of pyrimidine deoxyribonucleotides de novo biosynthesis (E. coli): 10, 73
- methylaspartate cycle: 10, 32
- docosahexaenoate biosynthesis III (6-desaturase, mammals): 10, 25
- (4Z,7Z,10Z,13Z,16Z)-docosapentaenoate biosynthesis (6-desaturase): 10, 17
- C4 photosynthetic carbon assimilation cycle, NAD-ME type: 9, 35
- L-arginine biosynthesis III (via N-acetyl-L-citrulline): 9, 25
- methylerythritol phosphate pathway I: 9, 11
- methylerythritol phosphate pathway II: 9, 11
- glycolysis IV (plant cytosol): 9, 52
- formaldehyde assimilation I (serine pathway): 9, 25
- folate transformations II: 9, 21
- L-arginine biosynthesis II (acetyl cycle): 9, 24
- flavin biosynthesis III (fungi): 9, 19
- flavin biosynthesis I (bacteria and plants): 9, 19
- palmitoleate biosynthesis I (from (5Z)-dodec-5-enoate): 9, 19
- 8-amino-7-oxononanoate biosynthesis I: 9, 12
- inositol diphosphates biosynthesis: 8, 19
- TCA cycle III (animals): 8, 26
- N10-formyl-tetrahydrofolate biosynthesis: 8, 21
- L-citrulline biosynthesis: 8, 11
- reductive TCA cycle I: 8, 24
- pyrimidine deoxyribonucleotides de novo biosynthesis I: 8, 73
- phytate degradation II: 8, 4
- 3-phosphoinositide biosynthesis: 7, 53
- C20 prostanoid biosynthesis: 7, 16
- mevalonate pathway I: 7, 20
- isoprene biosynthesis II (engineered): 7, 20
- anaerobic energy metabolism (invertebrates, mitochondrial): 7, 28
- cholesterol biosynthesis (plants, early side-chain reductase): 7, 14
- cholesterol biosynthesis II (via 24,25-dihydrolanosterol): 7, 12
- formaldehyde assimilation II (assimilatory RuMP Cycle): 7, 30
- TCA cycle II (plants and fungi): 7, 26
- TCA cycle I (prokaryotic): 7, 23
- Entner-Doudoroff pathway I: 7, 38
- superpathway of glucose and xylose degradation: 7, 41
- glycolysis V (Pyrococcus): 7, 41
- 3-hydroxypropanoate/4-hydroxybutanate cycle: 7, 41
- fatty acid beta-oxidation I: 7, 34
- adenosine nucleotides degradation I: 7, 23
- L-lysine biosynthesis I: 7, 23
- L-lysine biosynthesis VI: 7, 20
- L-histidine biosynthesis: 7, 8
- pyrimidine deoxyribonucleotides biosynthesis from CTP: 7, 53
- pyrimidine deoxyribonucleotides de novo biosynthesis III: 7, 65
- flavin biosynthesis II (archaea): 7, 15
- (S)-lactate fermentation to propanoate, acetate and hydrogen: 7, 24
- photorespiration: 7, 17
- pheomelanin biosynthesis: 7, 3
- serotonin degradation: 7, 29
- cholesterol biosynthesis (diatoms): 7, 14
- protein ubiquitination: 7, 420
- mevalonate pathway IV (archaea): 6, 16
- mevalonate pathway II (archaea): 6, 16
- 1,3-propanediol biosynthesis (engineered): 6, 30
- pentose phosphate pathway (non-oxidative branch) II: 6, 24
- 2-carboxy-1,4-naphthoquinol biosynthesis: 6, 5
- L-valine degradation I: 6, 34
- TCA cycle VIII (Chlamydia): 6, 29
- glycerol degradation to butanol: 6, 37
- anaerobic energy metabolism (invertebrates, cytosol): 6, 23
- reductive glycine pathway of autotrophic CO2 fixation: 6, 12
- L-isoleucine biosynthesis I (from threonine): 6, 9
- oleate beta-oxidation: 6, 17
- L-Ndelta-acetylornithine biosynthesis: 6, 7
- L-lysine biosynthesis III: 6, 18
- L-lysine biosynthesis II: 6, 19
- UMP biosynthesis I: 6, 9
- heme degradation I: 6, 22
- TCA cycle V (2-oxoglutarate synthase): 6, 20
- L-glutamine biosynthesis III: 6, 15
- TCA cycle IV (2-oxoglutarate decarboxylase): 6, 20
- diacylglycerol and triacylglycerol biosynthesis: 6, 72
- ethylene biosynthesis III (microbes): 6, 9
- reductive TCA cycle II: 6, 21
- incomplete reductive TCA cycle: 6, 22
- stachyose degradation: 6, 33
- tetrapyrrole biosynthesis I (from glutamate): 6, 18
- NAD de novo biosynthesis I (from aspartate): 6, 8
- NAD de novo biosynthesis IV (anaerobic): 6, 8
- pyridine nucleotide cycling (plants): 6, 14
- thiamine salvage IV (yeast): 6, 7
- pyridoxal 5'-phosphate salvage I: 6, 7
- pyridoxal 5'-phosphate salvage II (plants): 6, 7
- 3,8-divinyl-chlorophyllide a biosynthesis I (aerobic, light-dependent): 6, 16
- 3,8-divinyl-chlorophyllide a biosynthesis III (aerobic, light independent): 6, 14
- molybdopterin biosynthesis: 6, 13
- 8-oxo-(d)GTP detoxification II: 6, 6
- cholesterol biosynthesis (algae, late side-chain reductase): 6, 13
- icosapentaenoate biosynthesis V (8-desaturase, lower eukaryotes): 6, 18
- arachidonate biosynthesis IV (8-detaturase, lower eukaryotes): 6, 20
- stearate biosynthesis II (bacteria and plants): 6, 27
- mevalonate pathway III (archaea): 5, 15
- phosphatidate biosynthesis (yeast): 5, 56
- procollagen hydroxylation and glycosylation: 5, 29
- purine nucleobases degradation I (anaerobic): 5, 11
- pentose phosphate pathway (non-oxidative branch): 5, 15
- phosphatidylcholine biosynthesis II: 5, 10
- arsenic detoxification (mammals): 5, 0
- (S)-reticuline biosynthesis I: 5, 16
- glycine betaine degradation I: 5, 6
- cis-vaccenate biosynthesis: 5, 19
- chorismate biosynthesis from 3-dehydroquinate: 5, 8
- 1D-myo-inositol hexakisphosphate biosynthesis I (from Ins(1,4,5)P3): 5, 6
- 1D-myo-inositol hexakisphosphate biosynthesis II (mammalian): 5, 20
- 1D-myo-inositol hexakisphosphate biosynthesis V (from Ins(1,3,4)P3): 5, 10
- Entner-Doudoroff pathway II (non-phosphorylative): 5, 13
- ethylene biosynthesis V (engineered): 5, 16
- 1-butanol autotrophic biosynthesis (engineered): 5, 30
- Entner-Doudoroff pathway III (semi-phosphorylative): 5, 21
- sphingolipid biosynthesis (plants): 5, 11
- sphingolipid biosynthesis (yeast): 5, 7
- fatty acid elongation -- saturated: 5, 26
- 3-phosphoinositide degradation: 5, 43
- phospholipases: 5, 27
- vitamin E biosynthesis (tocopherols): 5, 9
- 5-oxo-L-proline metabolism: 5, 16
- L-ornithine biosynthesis I: 5, 17
- fatty acid beta-oxidation II (peroxisome): 5, 27
- fatty acid beta-oxidation VI (peroxisome): 5, 27
- inosine-5'-phosphate biosynthesis II: 5, 7
- 5-aminoimidazole ribonucleotide biosynthesis I: 5, 17
- mitochondrial NADPH production (yeast): 5, 54
- glycogen degradation I: 5, 21
- L-tryptophan biosynthesis: 5, 10
- urea cycle: 5, 11
- indole-3-acetate biosynthesis II: 5, 14
- UMP biosynthesis II: 5, 7
- UMP biosynthesis III: 5, 7
- 3-hydroxypropanoate cycle: 5, 26
- L-leucine degradation I: 5, 19
- type I lipoteichoic acid biosynthesis (S. aureus): 5, 36
- pyrimidine deoxyribonucleotides de novo biosynthesis IV: 5, 42
- partial TCA cycle (obligate autotrophs): 5, 14
- UTP and CTP dephosphorylation I: 5, 22
- L-methionine biosynthesis II (plants): 5, 11
- sucrose biosynthesis I (from photosynthesis): 5, 38
- folate polyglutamylation: 5, 15
- sucrose degradation II (sucrose synthase): 5, 35
- ppGpp biosynthesis: 5, 32
- sucrose biosynthesis II: 5, 34
- UDP-N-acetyl-D-glucosamine biosynthesis II: 5, 18
- glycogen degradation II: 5, 19
- UDP-N-acetyl-D-galactosamine biosynthesis II: 5, 16
- starch biosynthesis: 5, 16
- hydrogen sulfide biosynthesis II (mammalian): 5, 9
- C4 photosynthetic carbon assimilation cycle, NADP-ME type: 5, 22
- NAD salvage pathway I (PNC VI cycle): 5, 5
- 4-amino-2-methyl-5-diphosphomethylpyrimidine biosynthesis II: 5, 9
- spermine and spermidine degradation II: 5, 2
- spermine and spermidine degradation I: 5, 4
- starch degradation II: 5, 8
- xyloglucan degradation II (exoglucanase): 5, 11
- docosahexaenoate biosynthesis I (lower eukaryotes): 5, 18
- ceramide and sphingolipid recycling and degradation (yeast): 5, 16
- stearate biosynthesis IV: 5, 25
- aliphatic glucosinolate biosynthesis, side chain elongation cycle: 5, 0
- (5Z)-dodecenoate biosynthesis II: 5, 10
- anandamide biosynthesis I: 5, 24
- palmitoyl ethanolamide biosynthesis: 5, 60
- phytate degradation I: 5, 10
- ubiquinol-10 biosynthesis (eukaryotic): 5, 23
- (5Z)-dodecenoate biosynthesis I: 5, 9
- CDP-diacylglycerol biosynthesis II: 4, 34
- D-myo-inositol (1,4,5)-trisphosphate biosynthesis: 4, 32
- L-isoleucine degradation I: 4, 13
- L-tryptophan degradation X (mammalian, via tryptamine): 4, 34
- chitin degradation to ethanol: 4, 10
- vitamin K-epoxide cycle: 4, 5
- aerobic respiration II (cytochrome c) (yeast): 4, 50
- aerobic respiration I (cytochrome c): 4, 66
- cholesterol biosynthesis I: 4, 10
- ergosterol biosynthesis I: 4, 9
- phycourobilin biosynthesis: 4, 5
- phycoerythrobilin biosynthesis I: 4, 5
- ascorbate recycling (cytosolic): 4, 8
- PWY1ZNC-1: 4, 8
- L-lysine degradation V: 4, 5
- phosphopantothenate biosynthesis I: 4, 11
- choline biosynthesis I: 4, 8
- ubiquinol-9 biosynthesis (eukaryotic): 4, 22
- phosphatidylcholine acyl editing: 4, 38
- complex N-linked glycan biosynthesis (vertebrates): 4, 14
- heparan sulfate biosynthesis: 4, 5
- gala-series glycosphingolipids biosynthesis: 4, 10
- mono-trans, poly-cis decaprenyl phosphate biosynthesis: 4, 26
- 1D-myo-inositol hexakisphosphate biosynthesis IV (Dictyostelium): 4, 12
- L-selenocysteine biosynthesis II (archaea and eukaryotes): 4, 11
- photosynthetic 3-hydroxybutanoate biosynthesis (engineered): 4, 19
- PWY66-429: 4, 19
- tRNA processing: 4, 17
- phosphatidate metabolism, as a signaling molecule: 4, 15
- flavonoid di-C-glucosylation: 4, 6
- L-tyrosine degradation I: 4, 19
- NADH repair: 4, 5
- tetrapyrrole biosynthesis II (from glycine): 4, 7
- S-methyl-5-thio-alpha-D-ribose 1-phosphate degradation I: 4, 13
- formaldehyde oxidation I: 4, 11
- L-valine biosynthesis: 4, 8
- L-isoleucine biosynthesis III: 4, 8
- L-isoleucine biosynthesis II: 4, 9
- L-glutamate degradation V (via hydroxyglutarate): 4, 23
- adenosine nucleotides degradation II: 4, 18
- inosine-5'-phosphate biosynthesis I: 4, 7
- superpathway of 5-aminoimidazole ribonucleotide biosynthesis: 4, 17
- 5-aminoimidazole ribonucleotide biosynthesis II: 4, 17
- superpathway of fermentation (Chlamydomonas reinhardtii): 4, 18
- D-galactose degradation I (Leloir pathway): 4, 25
- L-arginine degradation VI (arginase 2 pathway): 4, 9
- L-arginine biosynthesis IV (archaebacteria): 4, 10
- L-arginine biosynthesis I (via L-ornithine): 4, 10
- ectoine biosynthesis: 4, 8
- glyoxylate assimilation: 4, 25
- biotin-carboxyl carrier protein assembly: 4, 18
- L-phenylalanine biosynthesis II: 4, 8
- reactive oxygen species degradation: 4, 27
- CDP-diacylglycerol biosynthesis I: 4, 54
- L-tyrosine biosynthesis II: 4, 7
- TCA cycle VI (Helicobacter): 4, 12
- TCA cycle VII (acetate-producers): 4, 12
- glyoxylate cycle: 4, 13
- homocysteine and cysteine interconversion: 4, 13
- L-methionine biosynthesis I: 4, 12
- pyrimidine deoxyribonucleotide phosphorylation: 4, 27
- coenzyme A biosynthesis I (prokaryotic): 4, 9
- coenzyme A biosynthesis II (eukaryotic): 4, 9
- diphthamide biosynthesis II (eukaryotes): 4, 13
- dTDP-L-rhamnose biosynthesis: 4, 13
- pyrimidine deoxyribonucleotides de novo biosynthesis II: 4, 65
- thiazole component of thiamine diphosphate biosynthesis I: 4, 12
- formaldehyde oxidation VII (THF pathway): 4, 5
- mannitol cycle: 4, 7
- superpathway of glyoxylate cycle and fatty acid degradation: 4, 17
- pyruvate fermentation to propanoate I: 4, 17
- L-ascorbate biosynthesis I (L-galactose pathway): 4, 10
- guanosine ribonucleotides de novo biosynthesis: 4, 34
- NAD/NADP-NADH/NADPH cytosolic interconversion (yeast): 4, 14
- L-ornithine biosynthesis II: 4, 4
- L-proline biosynthesis I: 4, 5
- glutathione-mediated detoxification II: 4, 48
- glutathione-mediated detoxification I: 4, 42
- 6-hydroxymethyl-dihydropterin diphosphate biosynthesis I: 4, 3
- toxoflavin biosynthesis: 4, 12
- guanosine nucleotides degradation II: 4, 22
- L-tryptophan degradation XI (mammalian, via kynurenine): 4, 10
- NAD(P)/NADPH interconversion: 4, 62
- NAD salvage pathway V (PNC V cycle): 4, 5
- NAD biosynthesis from 2-amino-3-carboxymuconate semialdehyde: 4, 6
- thiamine formation from pyrithiamine and oxythiamine (yeast): 4, 5
- PWY-8187: 4, 8
- L-phenylalanine degradation IV (mammalian, via side chain): 4, 27
- glycogen biosynthesis III (from alpha-maltose 1-phosphate): 4, 26
- heme b biosynthesis I (aerobic): 4, 13
- thyroid hormone biosynthesis: 4, 2
- noradrenaline and adrenaline degradation: 4, 1
- dicranin biosynthesis: 4, 4
- very long chain fatty acid biosynthesis I: 4, 17
- fatty acid salvage: 4, 14
- seleno-amino acid biosynthesis (plants): 4, 16
- NADH repair (prokaryotes): 4, 5
- icosapentaenoate biosynthesis III (8-desaturase, mammals): 4, 14
- juniperonate biosynthesis: 4, 14
- lipoate biosynthesis and incorporation (yeast): 4, 14
- NADPH repair (eukaryotes): 4, 5
- NADPH repair (prokaryotes): 4, 5
- (9Z)-tricosene biosynthesis: 4, 11
- zymosterol biosynthesis: 4, 6
- phospholipid remodeling (phosphatidylethanolamine, yeast): 4, 40
- vitamin E biosynthesis (tocotrienols): 4, 4
- monoacylglycerol metabolism (yeast): 4, 32
- sterol:steryl ester interconversion (yeast): 4, 3
- arachidonate biosynthesis V (8-detaturase, mammals): 4, 16
- sciadonate biosynthesis: 4, 16
- dapdiamides biosynthesis: 4, 2
- gondoate biosynthesis (anaerobic): 4, 27
- 3,8-divinyl-chlorophyllide a biosynthesis II (anaerobic): 4, 10
- pentachlorophenol degradation: 4, 28
- 2-arachidonoylglycerol biosynthesis: 4, 11
- stearate biosynthesis I (animals and fungi): 4, 22
- phytol degradation: 4, 44
- CDP-diacylglycerol biosynthesis III: 3, 26
- propanoate fermentation to 2-methylbutanoate: 3, 9
- sorbitol biosynthesis II: 3, 6
- NADPH to cytochrome c oxidase via plastocyanin: 3, 14
- photosynthesis light reactions: 3, 9
- 2-oxoisovalerate decarboxylation to isobutanoyl-CoA: 3, 7
- L-lysine degradation XI (mammalian): 3, 6
- jasmonic acid biosynthesis: 3, 7
- pentose phosphate pathway (partial): 3, 9
- L-leucine biosynthesis: 3, 7
- ubiquinol-8 biosynthesis (eukaryotic): 3, 5
- ubiquinol-8 biosynthesis (prokaryotic): 3, 5
- glycine betaine degradation II (mammalian): 3, 6
- L-methionine salvage from L-homocysteine: 3, 11
- ubiquinol-9 biosynthesis (prokaryotic): 3, 21
- fatty acid biosynthesis initiation I: 3, 14
- protein O-mannosylation III (mammals, core M3): 3, 5
- mucin core 1 and core 2 O-glycosylation: 3, 7
- terminal O-glycans residues modification (via type 2 precursor disaccharide): 3, 2
- i antigen and I antigen biosynthesis: 3, 2
- biosynthesis of Lewis epitopes (H. pylori): 3, 5
- trans-lycopene biosynthesis II (oxygenic phototrophs and green sulfur bacteria): 3, 5
- L-phenylalanine degradation III: 3, 20
- D-myo-inositol (1,3,4)-trisphosphate biosynthesis: 3, 20
- D-myo-inositol (1,4,5,6)-tetrakisphosphate biosynthesis: 3, 8
- D-myo-inositol (3,4,5,6)-tetrakisphosphate biosynthesis: 3, 8
- 1D-myo-inositol hexakisphosphate biosynthesis III (Spirodela polyrrhiza): 3, 7
- phosphatidylethanolamine biosynthesis II: 3, 11
- type IV lipoteichoic acid biosynthesis (S. pneumoniae): 3, 8
- phosphatidylcholine biosynthesis I: 3, 12
- choline biosynthesis III: 3, 8
- UDP-alpha-D-glucuronate biosynthesis (from myo-inositol): 3, 14
- superpathway of phospholipid biosynthesis II (plants): 3, 8
- 2-oxoglutarate decarboxylation to succinyl-CoA: 3, 10
- ceramide de novo biosynthesis: 3, 7
- ethylmalonyl-CoA pathway: 3, 9
- catechol degradation to beta-ketoadipate: 3, 3
- D-myo-inositol (1,4,5)-trisphosphate degradation: 3, 19
- beta-(1,4)-mannan degradation: 3, 9
- L-asparagine degradation III (mammalian): 3, 14
- creatinine degradation II: 3, 4
- urate conversion to allantoin I: 3, 3
- flavonoid biosynthesis: 3, 6
- naringenin biosynthesis (engineered): 3, 6
- plastoquinol-9 biosynthesis I: 3, 8
- drosopterin and aurodrosopterin biosynthesis: 3, 6
- L-histidine degradation III: 3, 5
- gamma-glutamyl cycle: 3, 12
- pentose phosphate pathway (oxidative branch) I: 3, 13
- ethanol degradation II: 3, 31
- ethanol degradation IV: 3, 21
- 2-deoxy-D-ribose degradation II: 3, 10
- pyruvate fermentation to isobutanol (engineered): 3, 4
- L-isoleucine biosynthesis IV: 3, 6
- pyruvate fermentation to butanoate: 3, 17
- pyruvate fermentation to butanol I: 3, 17
- ketogenesis: 3, 14
- pyruvate fermentation to hexanol (engineered): 3, 17
- fatty acid beta-oxidation (peroxisome, yeast): 3, 15
- adenine salvage: 3, 6
- S-adenosyl-L-methionine cycle II: 3, 7
- S-adenosyl-L-methionine salvage I: 3, 7
- L-cysteine biosynthesis VI (reverse transsulfuration): 3, 11
- (aminomethyl)phosphonate degradation: 3, 11
- glyphosate degradation III: 3, 11
- adenosine ribonucleotides de novo biosynthesis: 3, 31
- adenosine deoxyribonucleotides de novo biosynthesis II: 3, 30
- putrescine biosynthesis II: 3, 3
- L-arginine degradation IV (arginine decarboxylase/agmatine deiminase pathway): 3, 3
- inosine-5'-phosphate biosynthesis III: 3, 7
- L-alanine degradation II (to D-lactate): 3, 6
- L-arginine degradation I (arginase pathway): 3, 8
- nitric oxide biosynthesis II (mammals): 3, 8
- 3-dehydroquinate biosynthesis II (archaea): 3, 7
- L-homoserine biosynthesis: 3, 11
- dipicolinate biosynthesis: 3, 12
- cardiolipin biosynthesis I: 3, 8
- chitin biosynthesis: 3, 25
- L-tyrosine biosynthesis I: 3, 18
- L-phenylalanine biosynthesis I: 3, 16
- L-tyrosine biosynthesis III: 3, 6
- UTP and CTP dephosphorylation II: 3, 6
- UTP and CTP de novo biosynthesis: 3, 28
- taurine biosynthesis II: 3, 5
- taurine biosynthesis I: 3, 3
- pyrimidine ribonucleosides salvage I: 3, 24
- Fe(II) oxidation: 3, 62
- PWY-5386-1: 3, 14
- guanosine deoxyribonucleotides de novo biosynthesis II: 3, 30
- dTMP de novo biosynthesis (mitochondrial): 3, 12
- tetrahydrofolate biosynthesis: 3, 6
- diphthamide biosynthesis I (archaea): 3, 9
- pyridoxal 5'-phosphate biosynthesis I: 3, 7
- methyl ketone biosynthesis (engineered): 3, 18
- stellatic acid biosynthesis: 3, 26
- reductive acetyl coenzyme A pathway I (homoacetogenic bacteria): 3, 4
- formate assimilation into 5,10-methylenetetrahydrofolate: 3, 4
- bisabolene biosynthesis (engineered): 3, 26
- all-trans-farnesol biosynthesis: 3, 26
- sucrose degradation III (sucrose invertase): 3, 10
- sucrose degradation IV (sucrose phosphorylase): 3, 17
- D-sorbitol degradation I: 3, 6
- GABA shunt: 3, 3
- nicotine degradation I (pyridine pathway): 3, 10
- PWY-8346: 3, 5
- D-galactose detoxification: 3, 27
- glycine cleavage: 3, 9
- glycine biosynthesis II: 3, 9
- glucose and glucose-1-phosphate degradation: 3, 17
- glycogen biosynthesis I (from ADP-D-Glucose): 3, 12
- glycogen biosynthesis II (from UDP-D-Glucose): 3, 8
- glycine betaine degradation III: 3, 4
- 6-hydroxymethyl-dihydropterin diphosphate biosynthesis IV (Plasmodium): 3, 3
- 6-hydroxymethyl-dihydropterin diphosphate biosynthesis III (Chlamydia): 3, 11
- guanosine nucleotides degradation III: 3, 16
- tetrahydromethanopterin biosynthesis: 3, 2
- inosine 5'-phosphate degradation: 3, 16
- nicotine biosynthesis: 3, 5
- superpathway of nicotine biosynthesis: 3, 5
- UDP-N-acetyl-D-glucosamine biosynthesis I: 3, 12
- UDP-N-acetyl-D-galactosamine biosynthesis III: 3, 10
- leukotriene biosynthesis: 3, 3
- crotonyl-CoA/ethylmalonyl-CoA/hydroxybutyryl-CoA cycle (engineered): 3, 2
- GDP-mannose biosynthesis: 3, 11
- L-dopa and L-dopachrome biosynthesis: 3, 3
- NAD salvage pathway II (PNC IV cycle): 3, 3
- aerobic respiration III (alternative oxidase pathway): 3, 50
- peptidoglycan recycling I: 3, 8
- CMP-N-acetylneuraminate biosynthesis I (eukaryotes): 3, 3
- L-proline biosynthesis III: 3, 6
- coenzyme A biosynthesis III (archaea): 3, 9
- cardiolipin biosynthesis II: 3, 7
- cardiolipin biosynthesis III: 3, 7
- phenylethanol biosynthesis: 3, 25
- succinate to cytochrome c oxidase via plastocyanin: 3, 15
- protocatechuate degradation I (meta-cleavage pathway): 3, 2
- heme b biosynthesis V (aerobic): 3, 11
- allantoin degradation IV (anaerobic): 3, 1
- melatonin degradation I: 3, 5
- methylhalides biosynthesis (plants): 3, 1
- 8-oxo-(d)GTP detoxification I: 3, 4
- caffeine degradation III (bacteria, via demethylation): 3, 2
- cholesterol biosynthesis III (via desmosterol): 3, 6
- assimilatory sulfate reduction III: 3, 8
- L-ascorbate degradation III: 3, 5
- docosahexaenoate biosynthesis IV (4-desaturase, mammals): 3, 9
- ergosterol biosynthesis II: 3, 8
- L-phenylalanine degradation V: 3, 4
- L-proline degradation I: 3, 4
- phospholipid remodeling (phosphatidylcholine, yeast): 3, 24
- triacylglycerol degradation: 3, 37
- (4Z,7Z,10Z,13Z,16Z)-docosa-4,7,10,13,16-pentaenoate biosynthesis II (4-desaturase): 3, 7
- sulfide oxidation IV (metazoa): 3, 8
- phospholipid desaturation: 3, 2
- heme b biosynthesis IV (Gram-positive bacteria): 3, 10
- protein S-nitrosylation and denitrosylation: 3, 2
- anandamide biosynthesis II: 3, 13
- arsenic detoxification (yeast): 3, 3
- arsenate detoxification I: 3, 8
- succinate to chytochrome c oxidase via cytochrome c6: 3, 15
- 5'-deoxyadenosine degradation II: 3, 4
- 11-oxyandrogens biosynthesis: 3, 1
- formaldehyde oxidation II (glutathione-dependent): 3, 4
- guanosine nucleotides degradation I: 3, 18
- betalamic acid biosynthesis: 3, 2
- betaxanthin biosynthesis: 3, 3
- sucrose degradation V (sucrose alpha-glucosidase): 3, 21
- ubiquinol-10 biosynthesis (prokaryotic): 3, 21
- sphingosine and sphingosine-1-phosphate metabolism: 3, 15
- pyruvate decarboxylation to acetyl CoA: 3, 16
- H. pylori 26695 O-antigen biosynthesis: 3, 2
- L-tyrosine degradation III: 3, 17
- dopamine degradation: 3, 4
- mannitol degradation II: 2, 5
- 2'-deoxymugineic acid phytosiderophore biosynthesis: 2, 4
- glycerol-3-phosphate shuttle: 2, 8
- L-carnitine biosynthesis: 2, 3
- Spodoptera littoralis pheromone biosynthesis: 2, 1
- phytochromobilin biosynthesis: 2, 2
- butanol and isobutanol biosynthesis (engineered): 2, 7
- tetrahydropteridine recycling: 2, 3
- assimilatory sulfate reduction I: 2, 4
- ascorbate glutathione cycle: 2, 5
- L-lysine degradation II (L-pipecolate pathway): 2, 2
- L-lysine biosynthesis IV: 2, 5
- phosphopantothenate biosynthesis III (archaebacteria): 2, 6
- 3-methylbutanol biosynthesis (engineered): 2, 3
- 2-methylcitrate cycle I: 2, 3
- 2-methylcitrate cycle II: 2, 3
- alkylnitronates degradation: 2, 13
- phosphatidylcholine biosynthesis IV: 2, 3
- mRNA capping II: 2, 5
- wax esters biosynthesis II: 2, 15
- protein O-mannosylation I (yeast): 2, 3
- protein O-mannosylation II (mammals, core M1 and core M2): 2, 3
- stellariose and mediose biosynthesis: 2, 4
- stachyose biosynthesis: 2, 4
- lychnose and isolychnose biosynthesis: 2, 4
- glycosaminoglycan-protein linkage region biosynthesis: 2, 17
- galactolipid biosynthesis I: 2, 8
- plastoquinol-9 biosynthesis II: 2, 5
- tRNA splicing I: 2, 11
- cell-surface glycoconjugate-linked phosphocholine biosynthesis: 2, 7
- poly(ribitol phosphate) wall teichoic acid biosynthesis I (B. subtilis): 2, 2
- poly(ribitol phosphate) wall teichoic acid biosynthesis II (S. aureus): 2, 2
- L-selenocysteine biosynthesis I (bacteria): 2, 9
- nicotinate degradation III: 2, 2
- quinate degradation II: 2, 4
- 3-dehydroquinate biosynthesis I: 2, 13
- acetyl-CoA fermentation to butanoate: 2, 8
- superpathway of fatty acid biosynthesis initiation (E. coli): 2, 12
- cellulose and hemicellulose degradation (cellulolosome): 2, 6
- fructose 2,6-bisphosphate biosynthesis: 2, 9
- D-myo-inositol-5-phosphate metabolism: 2, 23
- protein N-glycosylation processing phase (plants and animals): 2, 10
- chitin degradation I (archaea): 2, 6
- (1,4)-beta-D-xylan degradation: 2, 16
- urate conversion to allantoin III: 2, 1
- urate conversion to allantoin II: 2, 1
- 2-amino-3-carboxymuconate semialdehyde degradation to 2-hydroxypentadienoate: 2, 2
- 2-amino-3-carboxymuconate semialdehyde degradation to glutaryl-CoA: 2, 2
- coumarins biosynthesis (engineered): 2, 1
- rosmarinic acid biosynthesis I: 2, 13
- xanthohumol biosynthesis: 2, 3
- erythro-tetrahydrobiopterin biosynthesis I: 2, 2
- threo-tetrahydrobiopterin biosynthesis: 2, 2
- ethylene biosynthesis I (plants): 2, 6
- S-methyl-5'-thioadenosine degradation I: 2, 3
- diploterol and cycloartenol biosynthesis: 2, 1
- hopanoid biosynthesis (bacteria): 2, 1
- superpathway of glycolysis and the Entner-Doudoroff pathway: 2, 5
- ethanol degradation III: 2, 20
- pyruvate fermentation to (S)-acetoin: 2, 1
- pyruvate fermentation to (R)-acetoin I: 2, 1
- pyruvate fermentation to butanol II (engineered): 2, 15
- crotonate fermentation (to acetate and cyclohexane carboxylate): 2, 15
- isopropanol biosynthesis (engineered): 2, 9
- 2-methylpropene degradation: 2, 15
- pyruvate fermentation to acetone: 2, 9
- methyl tert-butyl ether degradation: 2, 15
- L-lysine fermentation to acetate and butanoate: 2, 10
- (R)- and (S)-3-hydroxybutanoate biosynthesis (engineered): 2, 15
- glutaryl-CoA degradation: 2, 15
- L-cysteine biosynthesis I: 2, 9
- mycobactin biosynthesis: 2, 2
- 4-aminobenzoate biosynthesis: 2, 3
- adenine and adenosine salvage III: 2, 9
- purine ribonucleosides degradation: 2, 9
- L-methionine degradation I (to L-homocysteine): 2, 5
- sulfate activation for sulfonation: 2, 6
- adenosine deoxyribonucleotides de novo biosynthesis: 2, 30
- L-arginine degradation III (arginine decarboxylase/agmatinase pathway): 2, 2
- putrescine biosynthesis I: 2, 2
- PWY-8189: 2, 4
- PWY-8188: 2, 4
- pyruvate fermentation to ethanol III: 2, 13
- pyruvate fermentation to ethanol I: 2, 13
- acetylene degradation: 2, 14
- ethanolamine utilization: 2, 14
- trehalose degradation VI (periplasmic): 2, 13
- L-threonine degradation III (to methylglyoxal): 2, 7
- flavonoid biosynthesis (in equisetum): 2, 5
- spermidine biosynthesis III: 2, 4
- putrescine biosynthesis III: 2, 10
- L-arginine degradation VII (arginase 3 pathway): 2, 7
- psilocybin biosynthesis: 2, 2
- secologanin and strictosidine biosynthesis: 2, 3
- L-tryptophan degradation VI (via tryptamine): 2, 7
- L-aspartate degradation II: 2, 14
- platensimycin biosynthesis: 2, 6
- norspermidine biosynthesis: 2, 6
- grixazone biosynthesis: 2, 6
- L-methionine biosynthesis IV: 2, 6
- spermidine biosynthesis II: 2, 6
- cremeomycin biosynthesis: 2, 6
- glycine betaine biosynthesis III (plants): 2, 3
- choline degradation I: 2, 4
- glycine betaine biosynthesis I (Gram-negative bacteria): 2, 4
- choline degradation IV: 2, 3
- uracil degradation I (reductive): 2, 2
- L-isoleucine biosynthesis V: 2, 5
- superoxide radicals degradation: 2, 11
- CMP phosphorylation: 2, 23
- chondroitin sulfate biosynthesis: 2, 12
- itaconate degradation: 2, 3
- L-cysteine biosynthesis III (from L-homocysteine): 2, 7
- pyrimidine ribonucleosides salvage III: 2, 2
- pyrimidine deoxyribonucleosides salvage: 2, 20
- pyrimidine ribonucleosides salvage II: 2, 13
- nucleoside and nucleotide degradation (archaea): 2, 13
- xylitol degradation: 2, 6
- purine deoxyribonucleosides salvage: 2, 22
- biotin biosynthesis from 8-amino-7-oxononanoate I: 2, 3
- guanosine deoxyribonucleotides de novo biosynthesis I: 2, 30
- leucopelargonidin and leucocyanidin biosynthesis: 2, 2
- dolichol and dolichyl phosphate biosynthesis: 2, 2
- dTDP-L-daunosamine biosynthesis: 2, 4
- dTDP-4-O-demethyl-beta-L-noviose biosynthesis: 2, 4
- thiazole component of thiamine diphosphate biosynthesis II: 2, 4
- unsaturated, even numbered fatty acid beta-oxidation: 2, 8
- enterobactin biosynthesis: 2, 3
- polyphosphate metabolism: 2, 2
- flavin biosynthesis IV (mammalian): 2, 5
- methyl phomopsenoate biosynthesis: 2, 8
- nitrate reduction II (assimilatory): 2, 3
- iron reduction and absorption: 2, 3
- trans, trans-farnesyl diphosphate biosynthesis: 2, 26
- 4-aminobutanoate degradation III: 2, 3
- 4-aminobutanoate degradation I: 2, 2
- 4-aminobutanoate degradation V: 2, 3
- 4-aminobutanoate degradation II: 2, 3
- lacto-series glycosphingolipids biosynthesis: 2, 4
- mycolyl-arabinogalactan-peptidoglycan complex biosynthesis: 2, 3
- superpathway of UDP-glucose-derived O-antigen building blocks biosynthesis: 2, 3
- tetrahydrofolate salvage from 5,10-methenyltetrahydrofolate: 2, 9
- GDP-D-rhamnose biosynthesis: 2, 3
- GDP-6-deoxy-D-talose biosynthesis: 2, 3
- D-galactarate degradation I: 2, 2
- glycolate and glyoxylate degradation I: 2, 2
- D-glucarate degradation I: 2, 2
- UDP-alpha-D-glucose biosynthesis I: 2, 24
- trehalose degradation V: 2, 13
- GDP-glucose biosynthesis: 2, 13
- trehalose degradation II (cytosolic): 2, 13
- L-idonate degradation: 2, 2
- L-ascorbate biosynthesis VI (engineered pathway): 2, 5
- L-glutamate degradation XI (reductive Stickland reaction): 2, 8
- ammonia assimilation cycle II: 2, 8
- ammonia assimilation cycle I: 2, 8
- ammonia assimilation cycle III: 2, 7
- glutaminyl-tRNAgln biosynthesis via transamidation: 2, 3
- glutathione-peroxide redox reactions: 2, 18
- glutathione biosynthesis: 2, 3
- glucosylglycerol biosynthesis: 2, 10
- glycerol degradation I: 2, 5
- creatine biosynthesis: 2, 3
- D-xylose degradation IV: 2, 2
- L-arabinose degradation IV: 2, 2
- glycolate and glyoxylate degradation II: 2, 2
- glycerophosphodiester degradation: 2, 9
- methylglyoxal degradation I: 2, 11
- guanine and guanosine salvage II: 2, 9
- 6-hydroxymethyl-dihydropterin diphosphate biosynthesis II (Methanocaldococcus): 2, 1
- tetrahydrofolate biosynthesis II: 2, 3
- L-methionine biosynthesis III: 2, 2
- L-threonine biosynthesis: 2, 8
- ferrichrome A biosynthesis: 2, 7
- L-tryptophan degradation to 2-amino-3-carboxymuconate semialdehyde: 2, 10
- 3-hydroxy-4-methyl-anthranilate biosynthesis I: 2, 10
- 3-hydroxy-4-methyl-anthranilate biosynthesis II: 2, 10
- L-arabinose degradation II: 2, 2
- D-glucuronate degradation I: 2, 1
- traumatin and (Z)-3-hexen-1-yl acetate biosynthesis: 2, 3
- fatty acid biosynthesis (plant mitochondria): 2, 3
- beta-1,4-D-mannosyl-N-acetyl-D-glucosamine degradation: 2, 7
- 1,5-anhydrofructose degradation: 2, 8
- propanoyl CoA degradation I: 2, 9
- mRNA capping I: 2, 3
- myo-inositol biosynthesis: 2, 8
- phosphatidylinositol biosynthesis I (bacteria): 2, 31
- streptomycin biosynthesis: 2, 14
- myo-inositol degradation I: 2, 18
- myo-, chiro- and scyllo-inositol degradation: 2, 5
- PWY-8142: 2, 6
- NAD phosphorylation and dephosphorylation: 2, 11
- NAD phosphorylation and transhydrogenation: 2, 11
- nitrate reduction V (assimilatory): 2, 14
- hydroxymethylpyrimidine salvage: 2, 2
- L-citrulline degradation: 2, 2
- superpathway of ornithine degradation: 2, 7
- CO2 fixation into oxaloacetate (anaplerotic): 2, 11
- Methanobacterium thermoautotrophicum biosynthetic metabolism: 2, 4
- L-serine biosynthesis I: 2, 6
- L-cysteine biosynthesis IX (Trichomonas vaginalis): 2, 6
- phosphatidylglycerol biosynthesis I (plastidic): 2, 6
- phosphatidylglycerol biosynthesis II (non-plastidic): 2, 6
- pyruvate fermentation to acetate IV: 2, 5
- pyruvate fermentation to acetate II: 2, 6
- phosphatidylethanolamine biosynthesis I: 2, 4
- starch degradation V: 2, 11
- L-cysteine biosynthesis VII (from S-sulfo-L-cysteine): 2, 4
- beta-alanine biosynthesis II: 2, 3
- heme b biosynthesis II (oxygen-independent): 2, 9
- pseudouridine degradation: 2, 2
- 4-amino-2-methyl-5-diphosphomethylpyrimidine biosynthesis: 2, 3
- pyruvate fermentation to acetate VI: 2, 4
- reductive monocarboxylic acid cycle: 2, 4
- pyruvate fermentation to acetate V: 2, 5
- (R)-cysteate degradation: 2, 6
- glycerol-3-phosphate to fumarate electron transfer: 2, 9
- canavanine biosynthesis: 2, 3
- methylsalicylate degradation: 2, 5
- 3,4-dichlorobenzoate degradation: 2, 1
- 3-chlorobenzoate degradation II (via protocatechuate): 2, 1
- palmitoleate biosynthesis IV (fungi and animals): 2, 14
- phosalacine biosynthesis: 2, 1
- phosphinothricin tripeptide biosynthesis: 2, 1
- 4-hydroxycoumarin and dicoumarol biosynthesis: 2, 2
- thymine degradation: 2, 2
- flexixanthin biosynthesis: 2, 2
- arachidonate biosynthesis I (6-desaturase, lower eukaryotes): 2, 7